Organism: Aspergillus transmontanensis. Proteins placed by automatic annotation (unreviewed entries).

Other members. Genes: BDV41DRAFT_518030 (A0A5N6WIM3)

Pathway: protein lipoylation via exogenous pathway (protein modification) in Aspergillus transmontanensis.
